Organism: Ceratophyllum demersum
Source: MapMan bin assignment (PLAZA 5.0)

Genes assigned to this bin (1):
- CDE02G4285

MapMan bin: Protein translocation > nucleus > nucleocytoplasmic transport > nuclear pore complex (NPC) > outer ring > scaffold nucleoporin (NUP75/85)
Identifier: 23.5.1.1.1.5
Parent bin: Protein translocation > nucleus > nucleocytoplasmic transport > nuclear pore complex (NPC) > outer ring
